Methylamine degradation in Streptomyces tateyamensis

Class: One-carbon metabolism. Proteins placed by automatic annotation (unreviewed entries).

Other members. Genes: C7C46_02940 (A0A2V4NPY4)
